MapMan bin: Chromatin organisation > post-translational histone modification > histone lysine methylation > class-I histone methyltransferase activities > PRC2 histone methylation complex > VRN/FIS/EMF core subcomplexes > component MSI1
Species: Miscanthus sinensis
Database: MapMan bin assignment (PLAZA 5.0)
Identifier: 12.3.3.2.1.1.1
Parent bin: Chromatin organisation > post-translational histone modification > histone lysine methylation > class-I histone methyltransferase activities > PRC2 histone methylation complex > VRN/FIS/EMF core subcomplexes

Genes assigned to this bin (2):
- Misin01G140500
- Misin02G133700
